Carbohydrate metabolism > nucleotide sugar biosynthesis > UDP-N-acetylglucosamine biosynthesis > de novo biosynthesis > N-acetylglucosamine-phosphate mutase
Allium sativum, MapMan bin assignment (PLAZA 5.0)

Identifier: 3.13.9.1.3
Parent bin: Carbohydrate metabolism > nucleotide sugar biosynthesis > UDP-N-acetylglucosamine biosynthesis > de novo biosynthesis

Genes assigned to this bin (2):
- Asa6G02600
- Asa6G02801
